Organism: Leifsonia tongyongensis. Proteins placed by automatic annotation (unreviewed entries).

Member: UDP-glucose--hexose-1-phosphate uridylyltransferase (EC 2.7.7.12). Genes: galT (G3T36_00680, A0A6L9XST1)
  alpha-D-galactose 1-phosphate + UDP-alpha-D-glucose = alpha-D-glucose 1-phosphate + UDP-alpha-D-galactose [RHEA:13989]
Member: UDP-glucose 4-epimerase (EC 5.1.3.2). Genes: galE (G3T36_14295, A0A6L9Y014), galE (G3T36_14235, A0A6L9Y057)
  UDP-alpha-D-glucose = UDP-alpha-D-galactose [RHEA:22168]

Pathway: galactose metabolism (carbohydrate metabolism) in Leifsonia tongyongensis.
